Cytoskeleton in muscle cells - Sideroxydans lithotrophicus
KEGG pathway slt04820
Organism: Sideroxydans lithotrophicus (Prokaryotes > Bacteria > Betaproteobacteria > Sideroxydans)
Derived from the reference map by orthology, which does not show that the pathway is active here.
Class: Cellular Processes > Cell motility

Genes
- Slit_1198: ATPase, P-type (transporting), HAD superfamily, subfamily IC [K01539; EC 7.2.2.13]
- Slit_1884: enolase [K01689; EC 4.2.1.11]
